Arginine and proline metabolism in Mycoplasma buteonis ATCC 51371
Subsystem of EMBL GEMs Mycoplasma buteonis ATCC 51371, a genome-scale metabolic model of Mycoplasma buteonis ATCC 51371. It holds 3 reactions and 3 genes.
The model file names no subsystems; reactions are grouped by the subsystem or pathway that their identifiers have in BiGG, VMH, KEGG or MetaCyc, so a group may be only a fragment of its pathway.

reaction | equation | compartment | EC | gene rule | PMID
Aminopeptidase (pro-gly) | H2O + L-Prolinylglycine -> Glycine + L-Proline | cytosol | - | WP_036452091.1 | -
Argininosuccinate synthase | L-Aspartate + ATP + L-Citrulline -> AMP + N(omega)-(L-Arginino)succinate + H+ + Diphosphate | cytosol | 6.3.4.5 | WP_036451895.1 | -
Argininosuccinate lyase | N(omega)-(L-Arginino)succinate <-> L-Arginine + Fumarate | cytosol | 4.3.2.1 | WP_036451897.1 | -